Thiamine metabolism - Tsukamurella tyrosinosolvens
KEGG pathway tsm00730
Organism: Tsukamurella tyrosinosolvens (Prokaryotes > Bacteria > Actinomycetota > Tsukamurella)
Projected from a reference pathway through KEGG orthologs, so not all of it need apply to this organism.
Class: Metabolism > Metabolism of cofactors and vitamins

## Thiamine biosynthesis, prokaryotes, AIR (+ DXP/glycine) => TMP/TPP (module M00895, partly present)
(1) Sulfur-carrier protein => Adenylyl-[sulfur-carrier protein]. Reaction R07459. No gene is listed for this step.
(2) Adenylyl-[sulfur-carrier protein] => Thiocarboxy-[sulfur-carrier protein]. Reaction R07461. No gene is listed for this step.
(3) New starting compound: Glycine => Iminoglycine. Glycine + Oxygen <=> Iminoglycine + Hydrogen peroxide (R07463, EC 1.4.3.19). Catalysed by glycine oxidase: ASU32_21380.
(4) 1-Deoxy-D-xylulose 5-phosphate + Iminoglycine + Thiocarboxy-[sulfur-carrier protein] => 2-[(2R,5Z)-2-Carboxy-4-methylthiazol-5(2H)-ylidene]ethyl phosphate. 1-Deoxy-D-xylulose 5-phosphate + Iminoglycine + Thiocarboxy-[sulfur-carrier protein] <=> 2-[(2R,5Z)-2-Carboxy-4-methylthiazol-5(2H)-ylidene]ethyl phosphate + Sulfur-carrier protein + 2 H2O (R10247, EC 2.8.1.10). Catalysed by thiazole synthase: thiG (ASU32_21370).
(5) 2-[(2R,5Z)-2-Carboxy-4-methylthiazol-5(2H)-ylidene]ethyl phosphate => 2-(2-Carboxy-4-methylthiazol-5-yl)ethyl phosphate. Reaction R09977. No gene is listed for this step.
(6) New starting compound: Aminoimidazole ribotide => 4-Amino-2-methyl-5-(phosphooxymethyl)pyrimidine. Aminoimidazole ribotide + S-Adenosyl-L-methionine <=> 4-Amino-2-methyl-5-(phosphooxymethyl)pyrimidine + 5'-Deoxyadenosine + L-Methionine + Formate + CO (R03472, EC 4.1.99.17). Catalysed by phosphomethylpyrimidine synthase: ASU32_21305.
(7) 4-Amino-2-methyl-5-(phosphooxymethyl)pyrimidine => 4-Amino-5-hydroxymethyl-2-methylpyrimidine diphosphate. ATP + 4-Amino-2-methyl-5-(phosphooxymethyl)pyrimidine <=> ADP + 4-Amino-5-hydroxymethyl-2-methylpyrimidine diphosphate (R04509, EC 2.7.4.7). Catalysed by hydroxymethylpyrimidine/phosphomethylpyrimidine kinase: ASU32_21310, ASU32_21320.
(8) 4-Amino-5-hydroxymethyl-2-methylpyrimidine diphosphate + 2-(2-Carboxy-4-methylthiazol-5-yl)ethyl phosphate => Thiamin monophosphate. 4-Amino-5-hydroxymethyl-2-methylpyrimidine diphosphate + 2-(2-Carboxy-4-methylthiazol-5-yl)ethyl phosphate <=> Thiamin monophosphate + Diphosphate + CO2 (R10712, EC 2.5.1.3). Catalysed by thiamine-phosphate pyrophosphorylase: ASU32_21385.
(9) Thiamin monophosphate => Thiamin diphosphate. ATP + Thiamin monophosphate <=> ADP + Thiamin diphosphate (R00617, EC 2.7.4.16). Catalysed by thiamine-monophosphate kinase: ASU32_15825.

## Thiamine salvage pathway, HMP/HET => TMP (module M00899, partly present)
(1) 5-(2-Hydroxyethyl)-4-methylthiazole => 4-Methyl-5-(2-phosphooxyethyl)thiazole. Reaction R04448. No gene is listed for this step.
(2) New starting compound: 4-Amino-5-hydroxymethyl-2-methylpyrimidine => 4-Amino-2-methyl-5-(phosphooxymethyl)pyrimidine. ATP + 4-Amino-5-hydroxymethyl-2-methylpyrimidine <=> ADP + 4-Amino-2-methyl-5-(phosphooxymethyl)pyrimidine (R03471, EC 2.7.1.49). Catalysed by hydroxymethylpyrimidine/phosphomethylpyrimidine kinase: ASU32_21310, ASU32_21320.
(3) 4-Amino-2-methyl-5-(phosphooxymethyl)pyrimidine => 4-Amino-5-hydroxymethyl-2-methylpyrimidine diphosphate. Reaction R04509 (ASU32_21310, ASU32_21320), as in step 7 of module M00895.
(4) 4-Amino-5-hydroxymethyl-2-methylpyrimidine diphosphate + 4-Methyl-5-(2-phosphooxyethyl)thiazole => Thiamin monophosphate. 4-Amino-5-hydroxymethyl-2-methylpyrimidine diphosphate + 4-Methyl-5-(2-phosphooxyethyl)thiazole <=> Diphosphate + Thiamin monophosphate (R03223, EC 2.5.1.3). Catalysed by thiamine-phosphate pyrophosphorylase: ASU32_21385.

## Further reactions
  Thiamin monophosphate => Thiamine. Thiamin monophosphate + H2O <=> Thiamine + Orthophosphate (R02135, EC 3.1.3.1, 3.1.3.100). Catalysed by alkaline phosphatase: ASU32_22690; ribosome biogenesis GTPase / thiamine phosphate phosphatase: ASU32_17585.
  Thiamin diphosphate => Thiamin monophosphate. Thiamin diphosphate + H2O <=> Thiamin monophosphate + Orthophosphate (R00615, EC 3.6.1.-). Catalysed by ribosome biogenesis GTPase / thiamine phosphate phosphatase: ASU32_17585.
  Thiamin diphosphate => Thiamin triphosphate. Thiamin diphosphate + ADP <=> Thiamin triphosphate + AMP (R11319, EC 2.7.4.3). Catalysed by adenylate kinase: ASU32_19685.
  D-Glyceraldehyde 3-phosphate + Pyruvate => 1-Deoxy-D-xylulose 5-phosphate. Pyruvate + D-Glyceraldehyde 3-phosphate <=> 1-Deoxy-D-xylulose 5-phosphate + CO2 (R05636, EC 2.2.1.7). Catalysed by 1-deoxy-D-xylulose-5-phosphate synthase: ASU32_10140.
  [Enzyme]-cysteine + L-Cysteine => [Enzyme]-S-sulfanylcysteine. [Enzyme]-cysteine + L-Cysteine <=> [Enzyme]-S-sulfanylcysteine + L-Alanine (R07460, EC 2.8.1.7). Catalysed by cysteine desulfurase: ASU32_16425.
